Organism: Homo sapiens
Evidence: text mining, prediction, high-throughput screens or automatic expansion of pathway diagrams; not curated as such by hand

Text-mined or predicted regulation:
1. Transcription factors without a cited paper, each regulates transcription of [this gene product]: CTCF, EGR1, FOXA1, MITF, PRDM14, STAT1, TFAP2C [PAZAR, DoRothEA confidence D]

Target: TRIML1
Identifier: Q8N9V2
Protein name: Probable E3 ubiquitin-protein ligase TRIML1